A KEGG organism pathway
Organism: Zymomonas mobilis subsp. mobilis CP4 = NRRL B-14023 (Prokaryotes > Bacteria > Alphaproteobacteria > Zymomonas)
Projected from a reference pathway through KEGG orthologs, so not all of it need apply to this organism.

[Genes]
ZCP4_1181: DNA polymerase III, epsilon subunit [K02342; EC 2.7.7.7]
ZCP4_1616: DNA polymerase III, alpha subunit [K02337; EC 2.7.7.7]
ZCP4_0450: DNA polymerase III, subunit gamma/tau [K02343; EC 2.7.7.7]
ZCP4_0235: DNA polymerase III, delta prime subunit [K02341; EC 2.7.7.7]
ZCP4_1699: DNA polymerase III, delta subunit [K02340; EC 2.7.7.7]
ZCP4_0042: DNA polymerase III, chi subunit [K02339; EC 2.7.7.7]
ZCP4_0336: DNA polymerase III, beta subunit [K02338; EC 2.7.7.7]
ZCP4_0446: replicative DNA helicase [K02314; EC 5.6.2.3]
ZCP4_1539: DNA primase [K02316; EC 2.7.7.101]
ZCP4_1613: single-strand binding protein [K03111]
ZCP4_1557: RNase HI [K03469; EC 3.1.26.4]
ZCP4_0315: RNase HII [K03470; EC 3.1.26.4]
ZCP4_1021: DNA polymerase I [K02335; EC 2.7.7.7]
ZCP4_0907: DNA ligase, NAD-dependent [K01972; EC 6.5.1.2]

Name of this pathway: DNA replication - Zymomonas mobilis subsp. mobilis CP4 = NRRL B-14023
KEGG pathway zmi03030
Class: Genetic Information Processing > Replication and repair
